A KEGG organism pathway
Organism: Pseudoalteromonas carrageenovora (Prokaryotes > Bacteria > other Gammaproteobacteria > Pseudoalteromonas)
Derived from the reference map by orthology, which does not show that the pathway is active here.

Interactions and regulation (reference wiring, genes placed by orthology)
- Orthophosphate is linked to the complex of PC2016_2859 [pstB] + PC2016_2860 [pstA] + PC2016_2861 [pstC] + PC2016_0718 [pstS] (relation type not given).
- Sodium cation is linked to the complex of PC2016_1698 [natA] + PC2016_1697 [natB] (relation type not given).
- Fe3+ is linked to the complex of PC2016_1685 [afuC]/PC2016_2781 [afuC] + PC2016_1684 [afuB]/PC2016_2782 [afuB] + PC2016_1683 [afuA]/PC2016_2783 [afuA] (relation type not given).
- Molybdate is linked to the complex of PC2016_1844 [modC] + PC2016_1845 [modB] + PC2016_1846 [modA] (relation type not given).
- Lipoprotein is linked to the complex of PC2016_1440 [lolD] + PC2016_1439 [lolC_E_F]/PC2016_1441 [lolC_E_F] (relation type not given).
- Lipopolysaccharide is linked to the complex of PC2016_0532 [lptB] + PC2016_2590 [lptG] + PC2016_2591 [lptF] (relation type not given).
- Heme is linked to the complex of PC2016_0970 [ccmA] + PC2016_0971 [ccmB] + PC2016_0972 [ccmC] (relation type not given).
- Maltose/Maltodextrin is linked to PC2016_1569 [malK] (relation type not given).
- Galactose oligosaccharide/Cyclomaltodextrin/Maltodextrin is linked to PC2016_1569 [malK] (relation type not given).
- Mannitol/D-Sorbitol is linked to the complex of PC2016_1569 [malK] + PC2016_1568 [smoG] + PC2016_1567 [smoF] + PC2016_1566 [smoE] (relation type not given).
- alpha,alpha-Trehalose/Maltose is linked to PC2016_1569 [malK] (relation type not given).
- Phospholipid is linked to the complex of PC2016_0538 [mlaF] + PC2016_0539 [mlaE] + PC2016_0541 [mlaC]/PC2016_1153 [mlaC] + PC2016_0540 [mlaD] + PC2016_0542 [mlaB] (relation type not given).
- Vitamin B12 is linked to PC2016_2685 [btuF] (relation type not given).
- Adenosine/Inosine/Uridine is linked to the complex of PC2016_3602 [bmpA] + PC2016_3603 [nupC] + PC2016_3605 [nupA] + PC2016_3604 [nupB] (relation type not given).

Genes
- PC2016_1846: molybdate transport system substrate-binding protein [K02020]
- PC2016_1845: molybdate transport system permease protein [K02018]
- PC2016_1844: Molybdate transport system ATP-binding protein [K02017; EC 7.3.2.5]
- PC2016_1683: Ferric iron ABC transporter, iron-binding protein [K02012]
- PC2016_2783: iron(III) transport system substrate-binding protein [K02012]
- PC2016_1684: ABC transporter permease [K02011]
- PC2016_2782: iron(III) transport system permease protein [K02011]
- PC2016_1685: polar amino acid transport system ATP-binding protein [K02010; EC 7.2.2.7]
- PC2016_2781: iron(III) transport system ATP-binding protein [K02010; EC 7.2.2.7]
- PC2016_1569: glycerol-3-phosphate ABC transporter ATPase [K10111; EC 7.5.2.-]
- PC2016_1566: trehalose/maltose transport system substrate-binding protein [K10227]
- PC2016_1567: sn-glycerol 3-phosphate transport system permease protein [K10228]
- PC2016_1568: ABC transporter permease [K10229]
- PC2016_0541: phospholipid transport system substrate-binding protein [K07323]
- PC2016_1153: ABC transporter ATP-binding protein [K07323]
- PC2016_0540: ABC transporter [K02067]
- PC2016_0539: phospholipid/cholesterol/gamma-HCH transport system permease protein [K02066]
- PC2016_0542: Anti-sigma B factor antagonist [K07122]
- PC2016_0538: phospholipid/cholesterol/gamma-HCH transport system ATP-binding protein [K02065]
- PC2016_3602: BMP family ABC transporter substrate-binding protein [K07335]
- PC2016_3604: Sugar ABC transporter permease [K23535]
- PC2016_3603: ABC transporter permease [K23536]
- PC2016_3605: simple sugar transport system ATP-binding protein [K23537]
- PC2016_0718: phosphate transport system substrate-binding protein [K02040]
- PC2016_2861: phosphate transport system permease protein [K02037]
- PC2016_2860: phosphate transport system permease protein [K02038]
- PC2016_2859: phosphate transport system ATP-binding protein [K02036; EC 7.3.2.1]
- PC2016_2176: dipeptide transport system substrate-binding protein [K19226]
- PC2016_2177: peptide/nickel transport system permease protein [K19227]
- PC2016_2178: peptide ABC transporter permease [K19228]
- PC2016_2179: Peptide transport system ATP-binding protein SapD [K19229]
- PC2016_2180: Peptide transport system ATP-binding protein SapF [K19230]
- PC2016_2685: ABC transporter substrate-binding protein [K06858]
- PC2016_1697: Sodium transport system permease protein [K09696]
- PC2016_1698: ABC transporter [K09697; EC 7.2.2.4]
- PC2016_1439: lipoprotein-releasing system permease protein [K09808]
- PC2016_1441: lipoprotein-releasing system permease protein [K09808]
- PC2016_1440: Lipoprotein-releasing system ATP-binding protein [K09810; EC 7.6.2.-]
- PC2016_0973: Heme exporter protein D [K02196]
- PC2016_0972: heme exporter protein C [K02195]
- PC2016_0971: heme exporter protein B [K02194]
- PC2016_0970: heme exporter protein A [K02193; EC 7.6.2.5]
- PC2016_2591: LPS export ABC transporter permease LptF [K07091]
- PC2016_2590: lipopolysaccharide ABC transporter permease LptG [K11720]
- PC2016_0532: lipopolysaccharide export system ATP-binding protein [K06861; EC 7.5.2.5]
- PC2016_2813: cell division transport system permease protein [K09811]
- PC2016_2814: cell division transport system ATP-binding protein [K09812]
- PC2016_1733: Lipid A export ATP-binding/permease protein MsbA [K11085; EC 7.5.2.6]
- PC2016_1416: ATP-binding cassette, subfamily B [K24821]
- PC2016_1772: ATP-binding cassette, subfamily B, multidrug efflux pump [K18893]
- PC2016_2383: ATP-binding cassette, subfamily B, bacterial HlyB/CyaB [K12541]
- PC2016_2142: Cysteine ABC transporter ATP-binding protein [K16012]
- PC2016_2141: ATP-binding cassette, subfamily C, bacterial CydD [K16013]

This pathway is ABC transporters - Pseudoalteromonas carrageenovora.
KEGG pathway pcar02010
Class: Environmental Information Processing > Membrane transport
